One subsystem of AGORA2 Enterococcus faecalis ERR2221341, a genome-scale metabolic model of Enterococcus faecalis ERR2221341, version 2.01: 57 reactions and 31 genes.

1. CDP-glycerol polyglycerophosphate glycerophosphotransferase
   N-Acetyl-beta-D-mannosaminyl-1,4-N-acetyl-D- glucosaminyldiphosphoundecaprenol + 45 CDPglycerol <-> 45 CMP + 45 H+ + Prenol-45n teichoic acid  (cytosol)
   Genes: ERR2221341.contigs.RAST.CDS.1825 and ERR2221341.contigs.RAST.CDS.1549

2. D-alanine-polyphosphoribitol ligase
   45 D-alanine + 45 ATP + Prenol-45n teichoic acid -> 45 AMP + 45 H2O + 45 Diphosphate + Prenol-45n teichoic acid-alanine substituted  (cytosol)
   Genes: ERR2221341.contigs.RAST.CDS.194 and ERR2221341.contigs.RAST.CDS.195 and ERR2221341.contigs.RAST.CDS.196 and ERR2221341.contigs.RAST.CDS.193

3. Teichoic acid D-alanine substituted export
   Peptidoglycan polymer (n-1 subunits) + Prenol-45n teichoic acid-alanine substituted <-> glycerol teichoic acid (n=45), linked, D-ala substituted + Undecaprenyl phosphate  (cytosol)
   Genes: (ERR2221341.contigs.RAST.CDS.643 or ERR2221341.contigs.RAST.CDS.1557) and (ERR2221341.contigs.RAST.CDS.644 or ERR2221341.contigs.RAST.CDS.1556)

4. UDP-N-acetylglucosamine:undecaprenylphosphate N-acetylglucosamine -1-phosphate transferase, EC 2.7.8.33
   UDP-N-acetyl-alpha-D-glucosamine(2-) + Undecaprenyl phosphate -> UMP + Undecaprenyl diphospho N-acetyl-glucosamine  (cytosol)
   Genes: ERR2221341.contigs.RAST.CDS.632

5. Minor teichoic acid synthesis (n=30)
   H2O + 30 UDP-N-acetyl-D-galactosamine(2-) + 30 UDPglucose <-> minor teichoic acid (acetylgalactosamine glucose phosphate, n=30) + 30 UDP + 30 UMP  (cytosol)

6. phospho-N-acetylmuramoyl-pentapeptide-transferase (gamma-glutamate), EC 2.7.8.13
   UDP-N-acetylmuramoyl-L-alanyl-gamma-D-glutamyl-L-lysyl-D-alanyl-D-alanine + Undecaprenyl phosphate -> Undecaprenyl-diphospho-N-acetylmuramoyl-L-alanyl-gamma-D-glutamyl-L-lysyl-D-alanyl-D-alanine + UMP  (cytosol)
   Genes: ERR2221341.contigs.RAST.CDS.406

7. UDP-N-acetylglucosamine-N-acetylmuramyl-(pentapeptide)pyrophosphoryl-undecaprenol N-acetylglucosamine transferase, EC 2.4.1.227
   Undecaprenyl-diphospho-N-acetylmuramoyl-L-alanyl-gamma-D-glutamyl-L-lysyl-D-alanyl-D-alanine + UDP-N-acetyl-alpha-D-glucosamine(2-) -> H+ + Undecaprenyl-diphospho-N-acetylmuramoyl-(N-acetylglucosamine)-L-alanyl-gamma-D-glutamyl-L-lysyl-D-alanyl-D-alanine + UDP  (cytosol)
   Genes: ERR2221341.contigs.RAST.CDS.404

8. glutamine synthetase (uaaGgla), EC 6.3.1.2
   ATP + Ammonium + Undecaprenyl-diphospho-N-acetylmuramoyl-(N-acetylglucosamine)-L-alanyl-gamma-D-glutamyl-L-lysyl-D-alanyl-D-alanine -> ADP + H+ + phosphate + Undecaprenyl-diphospho-N-acetylmuramoyl-(N-acetylglucosamine)-L-alanyl-D-isoglutaminyl-L-lysyl-D-alanyl-D-alanine  (cytosol)
   Genes: ERR2221341.contigs.RAST.CDS.2606

9. phospho-N-acetylmuramoyl-pentapeptide-transferase (meso-2,6-diaminopimelate), EC 2.7.8.13
   Undecaprenyl phosphate + UDP-N-acetylmuramoyl-L-alanyl-D-glutamyl-meso-2,6-diaminopimeloyl-D-alanyl-D-alanine -> Undecaprenyl-diphospho-N-acetylmuramoyl-L-alanyl-D-glutamyl-meso-2,6-diaminopimeloyl-D-alanyl-D-alanine + UMP  (cytosol)
   Genes: ERR2221341.contigs.RAST.CDS.406

10. UDP-N-acetylglucosamine-N-acetylmuramyl-(pentapeptide)pyrophosphoryl-undecaprenol N-acetylglucosamine transferase, EC 2.4.1.227
   UDP-N-acetyl-alpha-D-glucosamine(2-) + Undecaprenyl-diphospho-N-acetylmuramoyl-L-alanyl-D-glutamyl-meso-2,6-diaminopimeloyl-D-alanyl-D-alanine -> H+ + Undecaprenyl-diphospho-N-acetylmuramoyl-(N-acetylglucosamine)-L-ala-D-glu-meso-2,6-diaminopimeloyl-D-ala-D-ala + UDP  (cytosol)
   Genes: ERR2221341.contigs.RAST.CDS.404

11. glutamine synthetase (uaagmda), EC 6.3.1.2
   ATP + Ammonium + Undecaprenyl-diphospho-N-acetylmuramoyl-(N-acetylglucosamine)-L-ala-D-glu-meso-2,6-diaminopimeloyl-D-ala-D-ala -> ADP + H+ + phosphate + Undecaprenyl-diphospho-N-acetylmuramoyl-(N-acetylglucosamine)-L-alanyl-D-glutaminyl-meso-2,6-diaminopimeloyl-D-alanyl-D-alanine  (cytosol)
   Genes: ERR2221341.contigs.RAST.CDS.2606

12. Peptidoglycan subunit synthesis
   Peptidoglycan polymer (n-1 subunits) + H+ + Undecaprenyl-diphospho-N-acetylmuramoyl-(N-acetylglucosamine)-L-ala-D-glu-meso-2,6-diaminopimeloyl-D-ala-D-ala -> Peptidoglycan polymer (n subunits) + CO2 + Undecaprenyl diphosphate  (cytosol)
   Genes: ERR2221341.contigs.RAST.CDS.2308 or ERR2221341.contigs.RAST.CDS.1340 or ERR2221341.contigs.RAST.CDS.1802

13. undecaprenyl-diphosphatase, EC 3.6.1.27
   H2O + Undecaprenyl diphosphate -> H+ + phosphate + Undecaprenyl phosphate  (cytosol)
   Genes: ERR2221341.contigs.RAST.CDS.1601

14. Teichoic acid glucose substituted export
   Peptidoglycan polymer (n-1 subunits) + Prenol-45n teichoic acid-glucose substituted <-> glycerol teichoic acid (n=45), linked, glucose substituted + Undecaprenyl phosphate  (cytosol)
   Genes: (ERR2221341.contigs.RAST.CDS.1556 or ERR2221341.contigs.RAST.CDS.644) and (ERR2221341.contigs.RAST.CDS.643 or ERR2221341.contigs.RAST.CDS.1557)

15. Teichoic acid unsubstituted export
   Peptidoglycan polymer (n-1 subunits) + Prenol-45n teichoic acid <-> glycerol teichoic acid (n=45), linked, unsubstituted + Undecaprenyl phosphate  (cytosol)
   Genes: (ERR2221341.contigs.RAST.CDS.643 or ERR2221341.contigs.RAST.CDS.1557) and (ERR2221341.contigs.RAST.CDS.644 or ERR2221341.contigs.RAST.CDS.1556)

16. Polyglycerol-phosphate alpha-glucosyltransferase
   Prenol-45n teichoic acid + 45 UDPglucose <-> 45 H+ + Prenol-45n teichoic acid-glucose substituted + 45 UDP  (cytosol)

17. Ethanolamine ammonia-lyase, EC 4.3.1.7
   Ethanolamine -> Acetaldehyde + Ammonium  (cytosol)
   Genes: ERR2221341.contigs.RAST.CDS.2204 or ERR2221341.contigs.RAST.CDS.2203

18. glucosamine-1-phosphate N-acetyltransferase, EC 2.3.1.157
   Acetyl-CoA + D-Glucosamine 1-phosphate -> N-Acetyl-D-glucosamine 1-phosphate + CoA + H+  (cytosol)
   Genes: ERR2221341.contigs.RAST.CDS.1121 and ERR2221341.contigs.RAST.CDS.1121

19. glutamine synthetase (uaaAgld), EC 6.3.1.2
   ATP + Ammonium + Undecaprenyl-diphospho-N-acetylmuramoyl-(N-acetylglucosamine)-L-alanyl-D-glutamyl-L-lysyl-D-alanyl-D-alanine -> ADP + H+ + phosphate + Undecaprenyl-diphospho-N-acetylmuramoyl-(N-acetylglucosamine)-L-alanyl-D-glutaminyl-L-lysyl-D-alanyl-D-alanine  (cytosol)
   Genes: ERR2221341.contigs.RAST.CDS.2606

20. Hexadecanoyl(palmitoyl)-glycerol-3-phosphate O-acyltransferase
   Glycerol 3-phosphate + fa6coa,Iso-C16:0 CoA Isohexadecanoyl-CoA <-> 1-hexadecanoyl-sn-glycerol 3-phosphate + CoA  (cytosol)
   Genes: ERR2221341.contigs.RAST.CDS.2215 and ERR2221341.contigs.RAST.CDS.945

21. phosphoglucosamine mutase, EC 5.4.2.10
   D-Glucosamine 1-phosphate <-> D-Glucosamine 6-phosphate  (cytosol)
   Genes: ERR2221341.contigs.RAST.CDS.1615 or ERR2221341.contigs.RAST.CDS.1337 or ERR2221341.contigs.RAST.CDS.2601

22. Stearoyl-glycerol-3-phosphate O-acyltransferase
   Glycerol 3-phosphate + Stearoyl-CoA (n-C18:0CoA) -> 1-octadecanoyl-sn-glycerol 3-phosphate + CoA  (cytosol)
   Genes: ERR2221341.contigs.RAST.CDS.945 and ERR2221341.contigs.RAST.CDS.2215

23. Tetradecanoyl-CoA(myristoyl)-glycerol-3-phosphate O-acyltransferase
   Glycerol 3-phosphate + Tetradecanoyl-CoA (n-C14:0CoA) <-> 1-tetradecanoyl-sn-glycerol 3-phosphate + CoA  (cytosol)
   Genes: ERR2221341.contigs.RAST.CDS.2215 and ERR2221341.contigs.RAST.CDS.945

24. DTDP-4-Dehydrorhamnose 3, 5-Epimerase, EC 5.1.3.13
   dTDP-4-dehydro-6-deoxy-alpha-D-glucose(2-) -> dTDP-4-dehydro-6-deoxy-L-mannose(2-)  (cytosol)
   Genes: ERR2221341.contigs.RAST.CDS.637

25. myristoyl-lipoteichoic acid synthesis (n=24), linked, unsubstituted, EC 2.7.8.12
   24 CDPglycerol + Diglucosyl-1,2 dimyristoylglycerol <-> 24 CMP + 24 H+ + Myristoyllipoteichoic acid (n=24), linked, unsubstituted  (cytosol)
   Genes: ERR2221341.contigs.RAST.CDS.1549

26. Myristoyl-lipoteichoic acid synthesis n=24 unlinked D-alanine substituted
   24 D-alanine + 24 ATP + Myristoyllipoteichoic acid (n=24), linked, unsubstituted -> 24 AMP + 24 H2O + Myristoyllipoteichoic acid (n=24), linked, D-alanine substituted + 24 Diphosphate  (cytosol)
   Genes: ERR2221341.contigs.RAST.CDS.196

27. myristoyl-lipoteichoic acid synthesis (n=24), linked, N-acetylglucosamine substituted, EC 2.7.8.-
   Myristoyllipoteichoic acid (n=24), linked, unsubstituted + 24 UDP-N-acetyl-alpha-D-glucosamine(2-) <-> 24 H+ + Myristoyllipoteichoic acid (n=24), linked, N-acetyl-D-glucosamine + 24 UDP  (cytosol)
   Genes: ERR2221341.contigs.RAST.CDS.632

28. palmitoyl-lipoteichoic acid synthesis (n=24), linked, unsubstituted, EC 2.7.8.12
   24 CDPglycerol + Diglucosyl-1,2 dipalmitoylglycerol <-> 24 CMP + 24 H+ + Palmitoyllipoteichoic acid (n=24), linked, unsubstituted  (cytosol)
   Genes: ERR2221341.contigs.RAST.CDS.1549

29. Palmitoyl-lipoteichoic acid synthesis n=24 unlinked D-alanine substituted
   24 D-alanine + 24 ATP + Palmitoyllipoteichoic acid (n=24), linked, unsubstituted -> 24 AMP + 24 H2O + Palmitoyllipoteichoic acid (n=24), linked, D-alanine substituted + 24 Diphosphate  (cytosol)
   Genes: ERR2221341.contigs.RAST.CDS.196

30. palmitoyl-lipoteichoic acid synthesis (n=24), linked, N-acetylglucosamine substituted, EC 2.7.8.-
   Palmitoyllipoteichoic acid (n=24), linked, unsubstituted + 24 UDP-N-acetyl-alpha-D-glucosamine(2-) <-> 24 H+ + Palmitoyllipoteichoic acid (n=24), linked, N-acetyl-D-glucosamine + 24 UDP  (cytosol)
   Genes: ERR2221341.contigs.RAST.CDS.632

31. stearoyl-lipoteichoic acid synthesis (n=24), linked, unsubstituted, EC 2.7.8.12
   24 CDPglycerol + Diglucosyl-1,2 distearoylglycerol <-> 24 CMP + 24 H+ + Stearoyllipoteichoic acid (n=24), linked, unsubstituted  (cytosol)
   Genes: ERR2221341.contigs.RAST.CDS.1549

32. Stearoyl-lipoteichoic acid synthesis n=24 unlinked D-alanine substituted
   24 D-alanine + 24 ATP + Stearoyllipoteichoic acid (n=24), linked, unsubstituted -> 24 AMP + 24 H2O + 24 Diphosphate + Stearoyllipoteichoic acid (n=24), linked, D-alanine substituted  (cytosol)
   Genes: ERR2221341.contigs.RAST.CDS.196

33. stearoyl-lipoteichoic acid synthesis (n=24), linked, N-acetylglucosamine substituted, EC 2.7.8.-
   Stearoyllipoteichoic acid (n=24), linked, unsubstituted + 24 UDP-N-acetyl-alpha-D-glucosamine(2-) <-> 24 H+ + Stearoyllipoteichoic acid (n=24), linked, N-acetyl-D-glucosamine + 24 UDP  (cytosol)
   Genes: ERR2221341.contigs.RAST.CDS.632

34. anteisopentadecanoyl-lipoteichoic acid synthesis (n=24), linked, unsubstituted, EC 2.7.8.12
   24 CDPglycerol + Diglucosyl-1,2 dianteisopentadecanoylglycerol <-> Anteisopentadecanoyllipoteichoic acid (n=24), linked, unsubstituted + 24 CMP + 24 H+  (cytosol)
   Genes: ERR2221341.contigs.RAST.CDS.1549

35. Anteisopentadecanoyl-lipoteichoic acid synthesis n=24 unlinked D-alanine substituted
   Anteisopentadecanoyllipoteichoic acid (n=24), linked, unsubstituted + 24 D-alanine + 24 ATP -> Anteisopentadecanoyllipoteichoic acid (n=24), linked, D-alanine substituted + 24 AMP + 24 H2O + 24 Diphosphate  (cytosol)
   Genes: ERR2221341.contigs.RAST.CDS.196

36. anteisopentadecanoyl-lipoteichoic acid synthesis (n=24), linked, N-acetylglucosamine substituted, EC 2.7.8.-
   Anteisopentadecanoyllipoteichoic acid (n=24), linked, unsubstituted + 24 UDP-N-acetyl-alpha-D-glucosamine(2-) <-> Anteisopentadecanoyllipoteichoic acid (n=24), linked, N-acetyl-D-glucosamine + 24 H+ + 24 UDP  (cytosol)
   Genes: ERR2221341.contigs.RAST.CDS.632

37. anteisoheptadecanoyl-lipoteichoic acid synthesis (n=24), linked, unsubstituted, EC 2.7.8.12
   24 CDPglycerol + Diglucosyl-1,2 dianteisoheptadecanoylglycerol <-> Anteisoheptadecanoyllipoteichoic acid (n=24), linked, unsubstituted + 24 CMP + 24 H+  (cytosol)
   Genes: ERR2221341.contigs.RAST.CDS.1549

38. Anteisoheptadecanoyl-lipoteichoic acid synthesis n=24 unlinked D-alanine substituted
   Anteisoheptadecanoyllipoteichoic acid (n=24), linked, unsubstituted + 24 D-alanine + 24 ATP -> Anteisoheptadecanoyllipoteichoic acid (n=24), linked, D-alanine substituted + 24 AMP + 24 H2O + 24 Diphosphate  (cytosol)
   Genes: ERR2221341.contigs.RAST.CDS.196

39. anteisoheptadecanoyl-lipoteichoic acid synthesis (n=24), linked, N-acetylglucosamine substituted, EC 2.7.8.-
   Anteisoheptadecanoyllipoteichoic acid (n=24), linked, unsubstituted + 24 UDP-N-acetyl-alpha-D-glucosamine(2-) <-> Anteisoheptadecanoyllipoteichoic acid (n=24), linked, N-acetyl-D-glucosamine + 24 H+ + 24 UDP  (cytosol)
   Genes: ERR2221341.contigs.RAST.CDS.632

40. isotetradecanoyl-lipoteichoic acid synthesis (n=24), linked, unsubstituted, EC 2.7.8.12
   24 CDPglycerol + Diglucosyl-1,2 diisotetradecanoylglycerol <-> 24 CMP + 24 H+ + Isotetradecanoyllipoteichoic acid (n=24), linked, unsubstituted  (cytosol)
   Genes: ERR2221341.contigs.RAST.CDS.1549

41. Isotetradecanoyl-lipoteichoic acid synthesis n=24 unlinked D-alanine substituted
   24 D-alanine + 24 ATP + Isotetradecanoyllipoteichoic acid (n=24), linked, unsubstituted -> 24 AMP + 24 H2O + Isotetradecanoyllipoteichoic acid (n=24), linked, D-alanine substituted + 24 Diphosphate  (cytosol)
   Genes: ERR2221341.contigs.RAST.CDS.196

42. isotetradecanoyl-lipoteichoic acid synthesis (n=24), linked, N-acetylglucosamine substituted, EC 2.7.8.-
   Isotetradecanoyllipoteichoic acid (n=24), linked, unsubstituted + 24 UDP-N-acetyl-alpha-D-glucosamine(2-) <-> 24 H+ + Isotetradecanoyllipoteichoic acid (n=24), linked, N-acetyl-D-glucosamine + 24 UDP  (cytosol)
   Genes: ERR2221341.contigs.RAST.CDS.632

43. isopentadecanoyl-lipoteichoic acid synthesis (n=24), linked, unsubstituted, EC 2.7.8.12
   24 CDPglycerol + Diglucosyl-1,2 diisopentadecanoylglycerol <-> 24 CMP + 24 H+ + Isopentadecanoyllipoteichoic acid (n=24), linked, unsubstituted  (cytosol)
   Genes: ERR2221341.contigs.RAST.CDS.1549

44. Isopentadecanoyl-lipoteichoic acid synthesis n=24 unlinked D-alanine substituted
   24 D-alanine + 24 ATP + Isopentadecanoyllipoteichoic acid (n=24), linked, unsubstituted -> 24 AMP + 24 H2O + Isopentadecanoyllipoteichoic acid (n=24), linked, D-alanine substituted + 24 Diphosphate  (cytosol)
   Genes: ERR2221341.contigs.RAST.CDS.196

45. isopentadecanoyl-lipoteichoic acid synthesis (n=24), linked, N-acetylglucosamine substituted, EC 2.7.8.-
   Isopentadecanoyllipoteichoic acid (n=24), linked, unsubstituted + 24 UDP-N-acetyl-alpha-D-glucosamine(2-) <-> 24 H+ + Isopentadecanoyllipoteichoic acid (n=24), linked, N-acetyl-D-glucosamine + 24 UDP  (cytosol)
   Genes: ERR2221341.contigs.RAST.CDS.632

46. isohexadecanoyl-lipoteichoic acid synthesis (n=24), linked, unsubstituted, EC 2.7.8.12
   24 CDPglycerol + Diglucosyl-1,2 diisohexadecanoylglycerol <-> 24 CMP + 24 H+ + Isohexadecanoyllipoteichoic acid (n=24), linked, unsubstituted  (cytosol)
   Genes: ERR2221341.contigs.RAST.CDS.1549

47. Isohexadecanoyl-lipoteichoic acid synthesis n=24 unlinked D-alanine substituted
   24 D-alanine + 24 ATP + Isohexadecanoyllipoteichoic acid (n=24), linked, unsubstituted -> 24 AMP + 24 H2O + Isohexadecanoyllipoteichoic acid (n=24), linked, D-alanine substituted + 24 Diphosphate  (cytosol)
   Genes: ERR2221341.contigs.RAST.CDS.196

48. isohexadecanoyl-lipoteichoic acid synthesis (n=24), linked, N-acetylglucosamine substituted, EC 2.7.8.-
   Isohexadecanoyllipoteichoic acid (n=24), linked, unsubstituted + 24 UDP-N-acetyl-alpha-D-glucosamine(2-) <-> 24 H+ + Isohexadecanoyllipoteichoic acid (n=24), linked, N-acetyl-D-glucosamine + 24 UDP  (cytosol)
   Genes: ERR2221341.contigs.RAST.CDS.632

49. isoheptadecanoyl-lipoteichoic acid synthesis (n=24), linked, unsubstituted, EC 2.7.8.12
   24 CDPglycerol + Diglucosyl-1,2 diisoheptadecanoylglycerol <-> 24 CMP + 24 H+ + Isoheptadecanoyllipoteichoic acid (n=24), linked, unsubstituted  (cytosol)
   Genes: ERR2221341.contigs.RAST.CDS.1549

50. Isoheptadecanoyl-lipoteichoic acid synthesis n=24 unlinked D-alanine substituted
   24 D-alanine + 24 ATP + Isoheptadecanoyllipoteichoic acid (n=24), linked, unsubstituted -> 24 AMP + 24 H2O + Isoheptadecanoyllipoteichoic acid (n=24), linked, D-alanine substituted + 24 Diphosphate  (cytosol)
   Genes: ERR2221341.contigs.RAST.CDS.196

51. isoheptadecanoyl-lipoteichoic acid synthesis (n=24), linked, N-acetylglucosamine substituted, EC 2.7.8.-
   Isoheptadecanoyllipoteichoic acid (n=24), linked, unsubstituted + 24 UDP-N-acetyl-alpha-D-glucosamine(2-) <-> 24 H+ + Isoheptadecanoyllipoteichoic acid (n=24), linked, N-acetyl-D-glucosamine + 24 UDP  (cytosol)
   Genes: ERR2221341.contigs.RAST.CDS.632

52. UDP-N-acetylenolpyruvoylglucosamine reductase, EC 1.1.1.158
   H+ + NADPH + UDP-N-acetyl-3-O-(1-carboxyvinyl)-D-glucosamine -> NADP+ + UDP-N-acetylmuramate  (cytosol)
   Genes: ERR2221341.contigs.RAST.CDS.208

53. UDP-N-acetylmuramoyl-L-alanine synthetase, EC 6.3.2.8
   L-alanine + ATP + UDP-N-acetylmuramate -> ADP + H+ + phosphate + UDP-N-acetylmuramoyl-L-alanine  (cytosol)
   Genes: ERR2221341.contigs.RAST.CDS.2435

54. UDP-N-acetylmuramoyl-L-alanyl-D-glutamate synthetase, EC 6.3.2.9
   ATP + D-Glutamate + UDP-N-acetylmuramoyl-L-alanine -> ADP + H+ + phosphate + UDP-N-acetylmuramoyl-L-alanyl-D-glutamate  (cytosol)
   Genes: ERR2221341.contigs.RAST.CDS.405

55. UDP-N-acetylmuramoyl-L-alanyl-D-glutamyl-meso-2,6-diaminopimelate synthetase, EC 6.3.2.13
   meso-2,6-Diaminoheptanedioate + ATP + UDP-N-acetylmuramoyl-L-alanyl-D-glutamate -> ADP + H+ + phosphate + UDP-N-acetylmuramoyl-L-alanyl-D-gamma-glutamyl-meso-2,6-diaminopimelate  (cytosol)

56. UDP-N-acetylmuramoyl-L-alanyl-D-glutamyl-meso-2,6-diaminopimeloyl-D-alanyl-D-alanine synthetase, EC 6.3.2.15
   D-Alanyl-D-alanine + ATP + UDP-N-acetylmuramoyl-L-alanyl-D-gamma-glutamyl-meso-2,6-diaminopimelate -> ADP + H+ + phosphate + UDP-N-acetylmuramoyl-L-alanyl-D-glutamyl-meso-2,6-diaminopimeloyl-D-alanyl-D-alanine  (cytosol)

57. Undecaprenyl diphosphate synthase, EC 2.5.1.31
   Farnesyl diphosphate + 8 Isopentenyl diphosphate -> 8 Diphosphate + Undecaprenyl diphosphate  (cytosol)
   Genes: ERR2221341.contigs.RAST.CDS.1547

Genes: ERR2221341.contigs.RAST.CDS.632, ERR2221341.contigs.RAST.CDS.194, ERR2221341.contigs.RAST.CDS.195, ERR2221341.contigs.RAST.CDS.196, ERR2221341.contigs.RAST.CDS.193, ERR2221341.contigs.RAST.CDS.1825, ERR2221341.contigs.RAST.CDS.1549, ERR2221341.contigs.RAST.CDS.2204, ERR2221341.contigs.RAST.CDS.2203, ERR2221341.contigs.RAST.CDS.1121, ERR2221341.contigs.RAST.CDS.2606, ERR2221341.contigs.RAST.CDS.2215, ERR2221341.contigs.RAST.CDS.945, ERR2221341.contigs.RAST.CDS.406, ERR2221341.contigs.RAST.CDS.2308, ERR2221341.contigs.RAST.CDS.1340, ERR2221341.contigs.RAST.CDS.1802, ERR2221341.contigs.RAST.CDS.1615, ERR2221341.contigs.RAST.CDS.1337, ERR2221341.contigs.RAST.CDS.2601, ERR2221341.contigs.RAST.CDS.637, ERR2221341.contigs.RAST.CDS.643, ERR2221341.contigs.RAST.CDS.1557, ERR2221341.contigs.RAST.CDS.644, ERR2221341.contigs.RAST.CDS.1556, ERR2221341.contigs.RAST.CDS.404, ERR2221341.contigs.RAST.CDS.405, ERR2221341.contigs.RAST.CDS.2435, ERR2221341.contigs.RAST.CDS.208, ERR2221341.contigs.RAST.CDS.1601, ERR2221341.contigs.RAST.CDS.1547

Subsystem: Cell wall biosynthesis